MapMan bin: Nucleotide metabolism > pyrimidines > de novo biosynthesis
Species: Lotus japonicus
Database: MapMan bin assignment (PLAZA 5.0)
Identifier: 6.2.1
Parent bin: Nucleotide metabolism > pyrimidines
Child terms with annotated genes: Nucleotide metabolism > pyrimidines > de novo biosynthesis > carbamoyl phosphate synthetase heterodimer (2); Nucleotide metabolism > pyrimidines > de novo biosynthesis > aspartate transcarbamoylase (1); Nucleotide metabolism > pyrimidines > de novo biosynthesis > dihydroorotase (2); Nucleotide metabolism > pyrimidines > de novo biosynthesis > dihydroorotate dehydrogenase (1); Nucleotide metabolism > pyrimidines > de novo biosynthesis > UMP synthase (2); Nucleotide metabolism > pyrimidines > de novo biosynthesis > CTP synthetase (4)

Nucleotide metabolism > pyrimidines > de novo biosynthesis > carbamoyl phosphate synthetase heterodimer (2):
Lj1g0021659 Lj3g0017853

Nucleotide metabolism > pyrimidines > de novo biosynthesis > aspartate transcarbamoylase (1):
LjContig00272g0002880

Nucleotide metabolism > pyrimidines > de novo biosynthesis > dihydroorotase (2):
- Lj5g0005541
- Lj3g0011026

Nucleotide metabolism > pyrimidines > de novo biosynthesis > dihydroorotate dehydrogenase (1):
- Lj5g0006106

Nucleotide metabolism > pyrimidines > de novo biosynthesis > UMP synthase (2):
Lj3g0024329, Lj3g0002083

Nucleotide metabolism > pyrimidines > de novo biosynthesis > CTP synthetase (4):
- Lj3g0003356
- Lj3g0019438
- Lj4g0025021
- Lj5g0004240
